Valine, leucine and isoleucine biosynthesis in Naumovozyma castellii
Subsystem of Naumovozyma_castellii (Yeast-Species-GEMs, models), a genome-scale metabolic model of Naumovozyma castellii. It holds 22 reactions and 13 genes.

reaction | equation | compartment | EC | gene rule | PMID
2-oxo-4-methyl-3-carboxypentanoate decarboxylation | (2S)-2-isopropyl-3-oxosuccinate + H+ → 4-methyl-2-oxopentanoate + CO2 | mitochondrion | 2.6.1.42 | G0VL14_NAUCC or G0VL14_NAUCC | -
leucine transaminase | 2-oxoglutarate + L-leucine ⇌ 4-methyl-2-oxopentanoate + L-glutamate | mitochondrion | 2.6.1.42 | G0VL14_NAUCC or G0VL14_NAUCC | -
isoleucine transaminase | 2-oxoglutarate + L-isoleucine ⇌ (S)-3-methyl-2-oxopentanoate + L-glutamate | mitochondrion | 2.6.1.42 | G0VL14_NAUCC or G0VL14_NAUCC | -
valine transaminase, mitochondiral | 2-oxoglutarate + L-valine ⇌ 3-methyl-2-oxobutanoate + L-glutamate | mitochondrion | 2.6.1.42 | G0VL14_NAUCC or G0VL14_NAUCC | -
2-isopropylmalate synthase | 3-methyl-2-oxobutanoate + acetyl-CoA + H2O → 2-isopropylmalate + CoA + H+ | mitochondrion | 2.3.3.13 | G0VA45_NAUCC | -
3-isopropylmalate dehydratase | (2R,3S)-3-isopropylmalate ⇌ 2-isopropylmaleic acid + H2O | cytoplasm | 4.2.1.33 | NCAS0A03480 or G0V5I8_NAUCC | -
2-isopropylmalate hydratase | 2-isopropylmaleic acid + H2O ⇌ 2-isopropylmalate | cytoplasm | 4.2.1.33 | NCAS0A03480 or G0V5I8_NAUCC | -
3-isopropylmalate dehydrogenase | (2R,3S)-3-isopropylmalate + NAD → (2S)-2-isopropyl-3-oxosuccinate + H+ + NADH | cytoplasm | 1.1.1.85 | G0VDB5_NAUCC | -
2-oxo-4-methyl-3-carboxypentanoate decarboxylation | (2S)-2-isopropyl-3-oxosuccinate + H+ → 4-methyl-2-oxopentanoate + CO2 | cytoplasm | 2.6.1.42 | G0VL14_NAUCC or G0VL14_NAUCC | -
leucine transaminase | 2-oxoglutarate + L-leucine ⇌ 4-methyl-2-oxopentanoate + L-glutamate | cytoplasm | 2.6.1.42 | G0VL14_NAUCC or G0VL14_NAUCC | -
isoleucine transaminase | 2-oxoglutarate + L-isoleucine ⇌ (S)-3-methyl-2-oxopentanoate + L-glutamate | cytoplasm | 2.6.1.42 | G0VL14_NAUCC or G0VL14_NAUCC | -
valine transaminase | 2-oxoglutarate + L-valine ⇌ 3-methyl-2-oxobutanoate + L-glutamate | cytoplasm | 2.6.1.42 | G0VL14_NAUCC or G0VL14_NAUCC | -
2-isopropylmalate synthase | 3-methyl-2-oxobutanoate + acetyl-CoA + H2O → 2-isopropylmalate + CoA + H+ | cytoplasm | 2.3.3.13 | G0VA45_NAUCC | -
acetolactate synthase | H+ + 2 pyruvate → 2-acetyllactic acid + CO2 | mitochondrion | 2.2.1.6 | (G0VDA9_NAUCC and NCAS0F01500) or (G0VDA9_NAUCC and NCAS0A04320) or NCAS0F01500 or NCAS0A04320 | -
acetohydroxy acid isomeroreductase | 2-acetyllactic acid + H+ + NADPH → (R)-2,3-dihydroxy-3-methylbutanoate + NADP(+) | mitochondrion | 1.1.1.86 | G0VKQ6_NAUCC | -
dihydroxy-acid dehydratase (2,3-dihydroxy-3-methylbutanoate) | (R)-2,3-dihydroxy-3-methylbutanoate → 3-methyl-2-oxobutanoate + H2O | mitochondrion | 4.2.1.9 | G0VDW5_NAUCC | -
L-serine deaminase | L-serine → ammonium + pyruvate | cytoplasm | 4.3.1.17, 4.3.1.19 | NCAS0A15330 or G0VAW9_NAUCC | -
L-threonine deaminase | L-threonine → 2-oxobutanoate + ammonium | cytoplasm | 4.3.1.17, 4.3.1.19 | NCAS0A15330 or G0VAW9_NAUCC | -
L-threonine deaminase | L-threonine → 2-oxobutanoate + ammonium | mitochondrion | 4.3.1.19 | G0V931_NAUCC | -
2-aceto-2-hydroxybutanoate synthase | 2-oxobutanoate + H+ + pyruvate → (S)-2-acetyl-2-hydroxybutanoate + CO2 | mitochondrion | 2.2.1.6 | (G0VDA9_NAUCC and NCAS0F01500) or (G0VDA9_NAUCC and NCAS0A04320) or NCAS0F01500 or NCAS0A04320 | -
ketol-acid reductoisomerase (2-aceto-2-hydroxybutanoate) | (S)-2-acetyl-2-hydroxybutanoate + H+ + NADPH → (2R,3R)-2,3-dihydroxy-3-methylpentanoate + NADP(+) | mitochondrion | 1.1.1.86 | G0VKQ6_NAUCC | -
dihydroxy-acid dehydratase (2,3-dihydroxy-3-methylpentanoate) | (2R,3R)-2,3-dihydroxy-3-methylpentanoate → (S)-3-methyl-2-oxopentanoate + H2O | mitochondrion | 4.2.1.9 | G0VDW5_NAUCC | -

Genes: G0VDA9_NAUCC, NCAS0F01500, NCAS0A04320, NCAS0A03480, G0V5I8_NAUCC, G0VA45_NAUCC, G0VL14_NAUCC, G0VDB5_NAUCC, G0VKQ6_NAUCC, G0VDW5_NAUCC, NCAS0A15330, G0VAW9_NAUCC, G0V931_NAUCC